Porphyrin metabolism - Palleronia sp. LCG004
KEGG pathway plcg00860
Organism: Palleronia sp. LCG004 (Prokaryotes > Bacteria > Alphaproteobacteria > Palleronia)
The steps and any description are KEGG's general ones. This genome's genes are matched to them by orthology.
Class: Metabolism > Metabolism of cofactors and vitamins

Porphyrins are a group of chemical compounds with the backbone ring structure consisting of four linked pyrrole units. Metal complexes of porphyrins, as well as those of corrinoids with the one-carbon shorter ring structure, play important biological roles. They include iron-containing heme, magnesium-containing chlorophyll, nickel-containing coenzyme F430 and cobalt-containing cobamide (such as vitamin B12 coenzyme) as shown in this map.

## Heme biosynthesis, plants and bacteria, glutamate => heme (module M00121, partly present)
Step 1: L-Glutamate => L-Glutamyl-tRNA(Glu). tRNA(Glu) + L-Glutamate + ATP <=> L-Glutamyl-tRNA(Glu) + Diphosphate + AMP (R05578, EC 6.1.1.17). Catalysed by glutamyl-tRNA synthetase: gltX (RVY76_03560), gltX (RVY76_08150).
Step 2: L-Glutamyl-tRNA(Glu) => (S)-4-Amino-5-oxopentanoate. Reaction R04109. No gene is listed for this step.
Step 3: (S)-4-Amino-5-oxopentanoate => 5-Aminolevulinate. Reaction R02272. No gene is listed for this step.
Step 4: 5-Aminolevulinate => Porphobilinogen. 2 5-Aminolevulinate <=> Porphobilinogen + 2 H2O (R00036, EC 4.2.1.24). Catalysed by porphobilinogen synthase: hemB (RVY76_03075).
Step 5: Porphobilinogen => Hydroxymethylbilane. 4 Porphobilinogen + H2O <=> Hydroxymethylbilane + 4 Ammonia (R00084, EC 2.5.1.61). Catalysed by hydroxymethylbilane synthase: hemC (RVY76_01035).
Step 6: Hydroxymethylbilane => Uroporphyrinogen III. Hydroxymethylbilane <=> Uroporphyrinogen III + H2O (R03165, EC 4.2.1.75). Catalysed by uroporphyrinogen-III synthase: RVY76_12845.
Step 7: Uroporphyrinogen III => Coproporphyrinogen III. Uroporphyrinogen III <=> Coproporphyrinogen III + 4 CO2 (R03197, EC 4.1.1.37). Catalysed by uroporphyrinogen decarboxylase: hemE (RVY76_01040).
Step 8: Coproporphyrinogen III => Protoporphyrinogen IX. Coproporphyrinogen III + Oxygen <=> Protoporphyrinogen IX + 2 CO2 + 2 H2O (R03220, EC 1.3.3.3). Catalysed by coproporphyrinogen III oxidase: hemF (RVY76_01050).
Step 9: Protoporphyrinogen IX => Protoporphyrin. Protoporphyrinogen IX + 3 Acceptor <=> Protoporphyrin + 3 Reduced acceptor (R12605, EC 1.3.99.-). Catalysed by protoporphyrinogen IX oxidase: hemJ (RVY76_13000).
Step 10: Protoporphyrin => Heme. Protoporphyrin + Fe2+ <=> Heme + 2 H+ (R00310, EC 4.98.1.1). Catalysed by protoporphyrin/coproporphyrin ferrochelatase: hemH (RVY76_13155).

## Siroheme biosynthesis, glutamyl-tRNA => siroheme (module M00846, partly present)
Step 1: L-Glutamyl-tRNA(Glu) => (S)-4-Amino-5-oxopentanoate. Reaction R04109. No gene is listed for this step.
Step 2: (S)-4-Amino-5-oxopentanoate => 5-Aminolevulinate. Reaction R02272. No gene is listed for this step.
Step 3: 5-Aminolevulinate => Porphobilinogen. Reaction R00036 (hemB), as in step 4 of module M00121.
Step 4: Porphobilinogen => Hydroxymethylbilane. Reaction R00084 (hemC), as in step 5 of module M00121.
Step 5: Hydroxymethylbilane => Uroporphyrinogen III. Reaction R03165 (RVY76_12845), as in step 6 of module M00121.
Step 6: Uroporphyrinogen III => Precorrin 2. 2 S-Adenosyl-L-methionine + Uroporphyrinogen III <=> 2 S-Adenosyl-L-homocysteine + Precorrin 2 (R03194, EC 2.1.1.107). Catalysed by uroporphyrin-III C-methyltransferase / precorrin-2 dehydrogenase / sirohydrochlorin ferrochelatase: cysG (RVY76_05850).
Step 7: Precorrin 2 => Sirohydrochlorin. Precorrin 2 + NAD+ <=> Sirohydrochlorin + NADH + H+ (R03947, EC 1.3.1.76). Catalysed by uroporphyrin-III C-methyltransferase / precorrin-2 dehydrogenase / sirohydrochlorin ferrochelatase: cysG.
Step 8: Sirohydrochlorin => Siroheme. Siroheme + 2 H+ <=> Fe2+ + Sirohydrochlorin (R02864, EC 4.99.1.4). Catalysed by uroporphyrin-III C-methyltransferase / precorrin-2 dehydrogenase / sirohydrochlorin ferrochelatase: cysG.

## Further reactions
  Cobalt-precorrin 6 => Cobalt-dihydro-precorrin 6. Cobalt-precorrin 6 + NADH + H+ <=> Cobalt-dihydro-precorrin 6 + NAD+ (R05812, EC 1.3.1.106). Catalysed by precorrin-6A/cobalt-precorrin-6A reductase: RVY76_07545.
  Precorrin 6X => Precorrin 6Y. Precorrin 6Y + NADP+ <=> Precorrin 6X + NADPH + H+ (R05150, EC 1.3.1.54). Catalysed by precorrin-6A/cobalt-precorrin-6A reductase: RVY76_07545.
  Hydrogenobyrinate a,c diamide => Cob(II)yrinate a,c diamide. Hydrogenobyrinate a,c diamide + Cobalt ion + ATP + H2O <=> Cob(II)yrinate a,c diamide + Orthophosphate + ADP + H+ (R05227, EC 6.6.1.2). Catalysed by cobaltochelatase CobS: cobS (RVY76_09625); cobaltochelatase CobT: cobT (RVY76_09635).
  Cob(II)yrinate a,c diamide => Adenosyl cobyrinate a,c diamide. 2 ATP + 2 Cob(II)yrinate a,c diamide + [Reduced NADPH---hemoprotein reductase] <=> 2 Triphosphate + 2 Adenosyl cobyrinate a,c diamide + [Oxidized NADPH---hemoprotein reductase] (R12184, EC 2.5.1.17). Catalysed by cob(I)alamin adenosyltransferase: RVY76_02365.
  Coproporphyrin III => Fe-coproporphyrin III. Fe-coproporphyrin III + 2 H+ <=> Coproporphyrin III + Fe2+ (R11329, EC 4.99.1.9). Catalysed by protoporphyrin/coproporphyrin ferrochelatase: hemH.
  Glycine => 5-Aminolevulinate. Succinyl-CoA + Glycine <=> 5-Aminolevulinate + CoA + CO2 (R00830, EC 2.3.1.37). Catalysed by 5-aminolevulinate synthase: hemA (RVY76_07895), hemA (RVY76_14260).
  Cob(I)yrinate a,c diamide => Adenosyl cobyrinate a,c diamide. Cob(I)yrinate a,c diamide + ATP <=> Adenosyl cobyrinate a,c diamide + Triphosphate (R05220, EC 2.5.1.17). Catalysed by cob(I)alamin adenosyltransferase: RVY76_02365.
  Uroporphyrinogen I => Coproporphyrinogen I. Uroporphyrinogen I <=> Coproporphyrinogen I + 4 CO2 (R04972, EC 4.1.1.37). Catalysed by uroporphyrinogen decarboxylase: hemE.
  Protoporphyrin => Magnesium protoporphyrin. ATP + Protoporphyrin + Magnesium cation + H2O <=> ADP + Orthophosphate + Magnesium protoporphyrin + 2 H+ (R03877, EC 6.6.1.1). Catalysed by magnesium chelatase subunit H: RVY76_14210; magnesium chelatase subunit D: RVY76_00630; magnesium chelatase subunit I: bchI (RVY76_00635).
  Magnesium protoporphyrin => Magnesium protoporphyrin monomethyl ester. S-Adenosyl-L-methionine + Magnesium protoporphyrin <=> S-Adenosyl-L-homocysteine + Magnesium protoporphyrin monomethyl ester (R04237, EC 2.1.1.11). Catalysed by magnesium-protoporphyrin O-methyltransferase: bchM (RVY76_14220).
  Magnesium protoporphyrin monomethyl ester => 13(1)-Hydroxy-magnesium-protoporphyrin IX 13-monomethyl ester. Magnesium protoporphyrin monomethyl ester + NADPH + H+ + Oxygen <=> 13(1)-Hydroxy-magnesium-protoporphyrin IX 13-monomethyl ester + NADP+ + H2O (R06265, EC 1.14.13.81). Catalysed by magnesium-protoporphyrin IX monomethyl ester (oxidative) cyclase: acsF (RVY76_14250).
  13(1)-Hydroxy-magnesium-protoporphyrin IX 13-monomethyl ester => 13(1)-Oxo-magnesium-protoporphyrin IX 13-monomethyl ester. 13(1)-Hydroxy-magnesium-protoporphyrin IX 13-monomethyl ester + NADPH + H+ + Oxygen <=> 13(1)-Oxo-magnesium-protoporphyrin IX 13-monomethyl ester + NADP+ + 2 H2O (R06266, EC 1.14.13.81). Catalysed by magnesium-protoporphyrin IX monomethyl ester (oxidative) cyclase: acsF.
  13(1)-Oxo-magnesium-protoporphyrin IX 13-monomethyl ester => Divinylprotochlorophyllide. 13(1)-Oxo-magnesium-protoporphyrin IX 13-monomethyl ester + NADPH + H+ + Oxygen <=> Divinylprotochlorophyllide + NADP+ + 2 H2O (R06267, EC 1.14.13.81). Catalysed by magnesium-protoporphyrin IX monomethyl ester (oxidative) cyclase: acsF.
  Chlorophyllide => Chlorophyll a. Chlorophyllide + Phytyl diphosphate <=> Chlorophyll a + Diphosphate (R06284, EC 2.5.1.62). Catalysed by chlorophyll/bacteriochlorophyll a synthase: chlG (RVY76_14010).
  Chlorophyllide => 3-Vinylbacteriochlorophyllide a. Chlorophyllide + 2 Reduced ferredoxin + ATP + H2O + 2 H+ <=> 3-Vinylbacteriochlorophyllide a + 2 Oxidized ferredoxin + ADP + Orthophosphate (R09053, EC 1.3.7.15). Catalysed by 3,8-divinyl chlorophyllide a/chlorophyllide a reductase subunit X: RVY76_13940; 3,8-divinyl chlorophyllide a/chlorophyllide a reductase subunit Y: bchY (RVY76_13945); 3,8-divinyl chlorophyllide a/chlorophyllide a reductase subunit Z: bchZ (RVY76_13950).
  3-Vinylbacteriochlorophyllide a => 3-Hydroxyethylbacteriochlorophyllide a. 3-Vinylbacteriochlorophyllide a + H2O <=> 3-Hydroxyethylbacteriochlorophyllide a (R09054, EC 4.2.1.165). Catalysed by 3-vinyl bacteriochlorophyllide hydratase: bchF (RVY76_14195).
  3-Hydroxyethylbacteriochlorophyllide a => Bacteriochlorophyllide a. 3-Hydroxyethylbacteriochlorophyllide a + NAD+ <=> Bacteriochlorophyllide a + NADH + H+ (R09055, EC 1.1.1.396). Catalysed by bacteriochlorophyllide a dehydrogenase: bchC (RVY76_13935).
  Bacteriochlorophyllide b => Geranylgeranyl bacteriochlorophyllide b. Bacteriochlorophyllide b + Geranylgeranyl diphosphate <=> Geranylgeranyl bacteriochlorophyllide b + Diphosphate (R11517, EC 2.5.1.133). Catalysed by chlorophyll/bacteriochlorophyll a synthase: chlG.
  Geranylgeranyl bacteriochlorophyllide b => Bacteriochlorophyll b. Geranylgeranyl bacteriochlorophyllide b + 3 NADPH + 3 H+ <=> Bacteriochlorophyll b + 3 NADP+ (R11518, EC 1.3.1.111). Catalysed by geranylgeranyl diphosphate/geranylgeranyl-bacteriochlorophyllide a reductase: RVY76_14000.
  Bacteriochlorophyllide a => Geranylgeranyl bacteriochlorophyllide a. Geranylgeranyl diphosphate + Bacteriochlorophyllide a <=> Geranylgeranyl bacteriochlorophyllide a + Diphosphate (R11514, EC 2.5.1.133). Catalysed by chlorophyll/bacteriochlorophyll a synthase: chlG.
  Geranylgeranyl bacteriochlorophyllide a => Bacteriochlorophyll a. Bacteriochlorophyll a + 3 NADP+ <=> Geranylgeranyl bacteriochlorophyllide a + 3 NADPH + 3 H+ (R11226, EC 1.3.1.111). Catalysed by geranylgeranyl diphosphate/geranylgeranyl-bacteriochlorophyllide a reductase: RVY76_14000.
  Chlorophyllide => 3-Hydroxyethylchlorophyllide a. Chlorophyllide + H2O <=> 3-Hydroxyethylchlorophyllide a (R09059, EC 4.2.1.165). Catalysed by 3-vinyl bacteriochlorophyllide hydratase: bchF.
  3-Hydroxyethylchlorophyllide a => 3-Hydroxyethylbacteriochlorophyllide a. 3-Hydroxyethylchlorophyllide a + 2 Reduced ferredoxin + ATP + H2O + 2 H+ <=> 3-Hydroxyethylbacteriochlorophyllide a + 2 Oxidized ferredoxin + ADP + Orthophosphate (R09060, EC 1.3.7.15). Catalysed by 3,8-divinyl chlorophyllide a/chlorophyllide a reductase subunit X: RVY76_13940; 3,8-divinyl chlorophyllide a/chlorophyllide a reductase subunit Y: bchY; 3,8-divinyl chlorophyllide a/chlorophyllide a reductase subunit Z: bchZ.
  Chlorophyllide b => Chlorophyll b. Chlorophyllide b + Phytyl diphosphate <=> Chlorophyll b + Diphosphate (R09067, EC 2.5.1.62). Catalysed by chlorophyll/bacteriochlorophyll a synthase: chlG.
  Protochlorophyllide => Chlorophyllide. Chlorophyllide + Oxidized ferredoxin + 2 ADP + 2 Orthophosphate <=> Protochlorophyllide + Reduced ferredoxin + 2 ATP + 2 H2O (R06282, EC 1.3.7.7). Catalysed by light-independent protochlorophyllide reductase subunit L: bchL (RVY76_14215); light-independent protochlorophyllide reductase subunit N: RVY76_14200; light-independent protochlorophyllide reductase subunit B: bchB (RVY76_14205).
  Divinyl chlorophyllide a => Chlorophyllide. Divinyl chlorophyllide a + NADPH + H+ <=> Chlorophyllide + NADP+ (R06272, EC 1.3.1.75). Catalysed by divinyl chlorophyllide a 8-vinyl-reductase: RVY76_02280.
  Divinylprotochlorophyllide => Protochlorophyllide. Divinylprotochlorophyllide + NADPH + H+ <=> Protochlorophyllide + NADP+ (R06896, EC 1.3.1.75). Catalysed by divinyl chlorophyllide a 8-vinyl-reductase: RVY76_02280.
  Bilirubin beta-diglucuronide => D-Urobilinogen. Bilirubin beta-diglucuronide + 2 H2O + 3 Reduced acceptor <=> D-Urobilinogen + 2 D-Glucuronate + 3 Acceptor (R04979, EC 3.2.1.31). Catalysed by beta-glucuronidase: RVY76_01840.
  Heme => Heme O. Heme + H2O + trans,trans-Farnesyl diphosphate <=> Heme O + Diphosphate (R07411, EC 2.5.1.141). Catalysed by heme o synthase: cyoE (RVY76_11605).
  Heme O => Heme A. Heme O + H2O + 2 Acceptor <=> Heme A + 2 Reduced acceptor (R07412, EC 1.17.99.9). Catalysed by heme a synthase: RVY76_04195.
  Cob(I)alamin => Cobamide coenzyme. ATP + Cob(I)alamin <=> Triphosphate + Cobamide coenzyme (R01492, EC 2.5.1.17). Catalysed by cob(I)alamin adenosyltransferase: RVY76_02365.
  Cobinamide => Adenosyl cobinamide. ATP + Cobinamide <=> Triphosphate + Adenosyl cobinamide (R07268, EC 2.5.1.17). Catalysed by cob(I)alamin adenosyltransferase: RVY76_02365.
